A KEGG organism pathway
Organism: Dactylosporangium fulvum (Prokaryotes > Bacteria > Actinomycetota > Dactylosporangium)
Projected from a reference pathway through KEGG orthologs, so not all of it need apply to this organism.

Reactions:
  Acarbose => Acarbose 7IV-phosphate. ATP + Acarbose <=> ADP + Acarbose 7IV-phosphate (R11184, EC 2.7.1.187). Catalysed by acarbose 7IV-phosphotransferase: Dfulv_30315.
  D-Glucose 1-phosphate => dTDP-glucose. dTTP + D-Glucose 1-phosphate <=> Diphosphate + dTDP-glucose (R02328, EC 2.7.7.24). Catalysed by glucose-1-phosphate thymidylyltransferase: rfbA (Dfulv_17845).
  dTDP-glucose => dTDP-4-oxo-6-deoxy-D-glucose. dTDP-glucose <=> dTDP-4-oxo-6-deoxy-D-glucose + H2O (R06513, EC 4.2.1.46). Catalysed by dTDP-glucose 4,6-dehydratase: rfbB (Dfulv_17840), Dfulv_47715.

This pathway is Acarbose and validamycin biosynthesis - Dactylosporangium fulvum.
KEGG pathway dfu00525
Class: Metabolism > Biosynthesis of other secondary metabolites
